Disease: autosomal recessive distal hereditary motor neuronopathy 5
Species: Mus musculus
Database: Rat Genome Database disease ontology annotations
Description: An autosomal recessive distal hereditary motor neuronopathy characterized by young adult onset of slowly progressive distal muscle weakness and atrophy resulting in gait impairment and loss of reflexes that has material basis in homozygous or compound heterozygous mutation in DNAJB2 on 2q35.
Identifier: DOID:0111214
Synonyms: autosomal recessive distal hereditary motor neuropathy 5; autosomal recessive distal spinal muscular atrophy 5; autosomal recessive distal spinal muscular atrophy type 5; distal spinal muscular atrophy type 5; DSMA5; HMNR5
Parent terms: is a autosomal recessive distal hereditary motor neuronopathy
Evidence codes: ISO sequence orthology

Genes annotated directly (1):
- Dnajb2 (DnaJ heat shock protein family (Hsp40) member B2): ISO from OMIM; ISO from ClinVar PMID:16199547
